Pathway: Thiamine metabolism - Chryseobacterium taklimakanense
KEGG pathway ctak00730
Organism: Chryseobacterium taklimakanense (Prokaryotes > Bacteria > Bacteroidota > Chryseobacterium)
The steps and any description are KEGG's general ones. This genome's genes are matched to them by orthology.
Class: Metabolism > Metabolism of cofactors and vitamins

Reactions
- 4-Amino-5-hydroxymethyl-2-methylpyrimidine diphosphate + 2-(2-Carboxy-4-methylthiazol-5-yl)ethyl phosphate => Thiamin monophosphate. 4-Amino-5-hydroxymethyl-2-methylpyrimidine diphosphate + 2-(2-Carboxy-4-methylthiazol-5-yl)ethyl phosphate <=> Thiamin monophosphate + Diphosphate + CO2 (R10712, EC 2.5.1.3). Catalysed by thiamine-phosphate pyrophosphorylase: thiE (4412677_00296).
- Thiamin monophosphate => Thiamin diphosphate. ATP + Thiamin monophosphate <=> ADP + Thiamin diphosphate (R00617, EC 2.7.4.16). Catalysed by thiamine-monophosphate kinase: thiL (4412677_01527).
- Thiamin monophosphate => Thiamine. Thiamin monophosphate + H2O <=> Thiamine + Orthophosphate (R02135, EC 3.1.3.1, 3.1.3.100). Catalysed by alkaline phosphatase: phoA_1 (4412677_01013), phoA_2 (4412677_01032); ribosome biogenesis GTPase / thiamine phosphate phosphatase: rsgA (4412677_00160).
- Thiamine => Thiamin diphosphate. ATP + Thiamine <=> AMP + Thiamin diphosphate (R00619, EC 2.7.6.2). Catalysed by thiamine pyrophosphokinase: thiN (4412677_02274).
- 4-Amino-5-hydroxymethyl-2-methylpyrimidine diphosphate + 4-Methyl-5-(2-phosphooxyethyl)thiazole => Thiamin monophosphate. 4-Amino-5-hydroxymethyl-2-methylpyrimidine diphosphate + 4-Methyl-5-(2-phosphooxyethyl)thiazole <=> Diphosphate + Thiamin monophosphate (R03223, EC 2.5.1.3). Catalysed by thiamine-phosphate pyrophosphorylase: thiE.
- Thiamin diphosphate => Thiamin monophosphate. Thiamin diphosphate + H2O <=> Thiamin monophosphate + Orthophosphate (R00615, EC 3.6.1.-). Catalysed by ribosome biogenesis GTPase / thiamine phosphate phosphatase: rsgA.
- Thiamin diphosphate => Thiamin triphosphate. Thiamin diphosphate + ADP <=> Thiamin triphosphate + AMP (R11319, EC 2.7.4.3). Catalysed by adenylate kinase: adk (4412677_02552).
- [Enzyme]-cysteine + L-Cysteine => [Enzyme]-S-sulfanylcysteine. [Enzyme]-cysteine + L-Cysteine <=> [Enzyme]-S-sulfanylcysteine + L-Alanine (R07460, EC 2.8.1.7). Catalysed by cysteine desulfurase: iscS (4412677_02570).
